Organism: Thioploca ingrica. Proteins placed by automatic annotation (unreviewed entries).

Other members. Genes: THII_2912 (A0A090AIK5)

Pathway: S-adenosyl-L-methionine biosynthesis (amino-acid biosynthesis) in Thioploca ingrica.
